One subsystem of 2763657.3 (emmamglass/ProbioticsAndWomensHealth), a genome-scale metabolic model of Congzhengia minquanensis: 5 reactions and 5 genes.
The model file names no subsystems; reactions are grouped by the subsystem or pathway that their identifiers have in BiGG, VMH, KEGG or MetaCyc, so a group may be only a fragment of its pathway.
Gene identifiers with a prefix, such as sbu:SpiBuddy_2716, appear to be sequence matches in KEGG and can belong to other species.

1. primary_alcohol:NAD+ oxidoreductase, EC 1.1.1.1, 1.1.1.71
   1-Alcohol + NAD <=> NADH + H+ + RCHO  (cytosol)
   Genes: sbu:SpiBuddy_2716 or cth:Cthe_0423 or rpb:RPB_1148

2. Butanoyl-CoA:oxygen 2-oxidoreductase, EC 1.3.3.6, 1.3.8.1, 1.3.99.-
   FAD + Butyryl-CoA <=> Crotonyl-CoA + FADH2  (cytosol)
   Genes: ctc:CTC_01387 or dml:Dmul_11600

3. Lauroyl-CoA:(acceptor) 2,3-oxidoreductase, EC 1.3.3.6, 1.3.99.-, 1.3.99.13
   (2E)-Dodecenoyl-CoA + FADH2 => Lauroyl-CoA + FAD  (cytosol)
   Genes: dml:Dmul_11600

4. Octanoyl-CoA:oxygen 2-oxidoreductase, EC 1.3.3.6, 1.3.99.-, 1.3.99.13
   (2E)-Octenoyl-CoA + FADH2 => Octanoyl-CoA + FAD  (cytosol)
   Genes: dml:Dmul_11600

5. Decanoyl-CoA:(acceptor) 2,3-oxidoreductase, EC 1.3.3.6, 1.3.99.-, 1.3.99.13
   (2E)-Decenoyl-CoA + FADH2 => Decanoyl-CoA + FAD  (cytosol)
   Genes: dml:Dmul_11600

Genes: sbu:SpiBuddy_2716, cth:Cthe_0423, rpb:RPB_1148, ctc:CTC_01387, dml:Dmul_11600

Subsystem: Fatty Acid Degradation